Organism: Selaginella moellendorffii
Source: MapMan bin assignment (PLAZA 5.0)

Pantothenate (5):
SMO119G0299 SMO144G0038 SMO144G0210 SMO351G0371 SMO356G0035

Pantothenate kinase (1):
SMO259G0043

Phosphopantothenoylcysteine synthetase (3):
SMO137G0130, SMO137G0337, SMO137G0020

Phosphopantothenoylcysteine decarboxylase (1):
SMO134G0228

Phosphopantetheine adenylyl transferase (2):
SMO318G0001, SMO357G0013

Kinase (1):
SMO144G0118

MapMan bin: Coenzyme metabolism > coenzyme A biosynthesis
Identifier: 7.4
Parent bin: Coenzyme metabolism
Child terms with annotated genes: Coenzyme metabolism > coenzyme A biosynthesis > pantothenate biosynthesis (5); Coenzyme metabolism > coenzyme A biosynthesis > pantothenate kinase (1); Coenzyme metabolism > coenzyme A biosynthesis > phosphopantothenoylcysteine synthetase (3); Coenzyme metabolism > coenzyme A biosynthesis > phosphopantothenoylcysteine decarboxylase (1); Coenzyme metabolism > coenzyme A biosynthesis > phosphopantetheine adenylyl transferase (2); Coenzyme metabolism > coenzyme A biosynthesis > dephospho-coenzyme A kinase (1)
